Organism: Stenotrophomonas panacihumi. Proteins placed by automatic annotation (unreviewed entries).

Sub-pathway: isopentenyl diphosphate from 1-deoxy-D-xylulose 5-phosphate
Step 1 of 6: 1-deoxy-D-xylulose-5-phosphate reductoisomerase (EC 1.1.1.267). Genes: dxr (ARC20_16480, A0A0Q9ZX71)
  2-C-methyl-D-erythritol 4-phosphate + NADP(+) = 1-deoxy-D-xylulose 5-phosphate + NADPH + H(+) [RHEA:13717]
Step 2 of 6: 2-C-methyl-D-erythritol 4-phosphate cytidylyltransferase (EC 2.7.7.60). Genes: ispD (ARC20_01085, A0A0R0AKJ3)
  2-C-methyl-D-erythritol 4-phosphate + CTP + H(+) = 4-CDP-2-C-methyl-D-erythritol + diphosphate [RHEA:13429]
Step 3 of 6: 4-(cytidine 5'-diphospho)-2-C-methyl-D-erythritol kinase (EC 2.7.1.148). Genes: ispE (ARC20_15315, A0A0Q9ZYZ7)
  4-CDP-2-C-methyl-D-erythritol + ATP = 4-CDP-2-C-methyl-D-erythritol 2-phosphate + ADP + H(+) [RHEA:18437]
Step 5 of 6: (E)-4-hydroxy-3-methylbut-2-enyl-diphosphate synthase (flavodoxin) (EC 1.17.7.3). Genes: ispG (ARC20_12965, A0A0R0AJH8)
  (2E)-4-hydroxy-3-methylbut-2-enyl diphosphate + oxidized [flavodoxin] + H2O + 2 H(+) = 2-C-methyl-D-erythritol 2,4-cyclic diphosphate + reduced [flavodoxin] [RHEA:43604]
Step 6 of 6: 4-hydroxy-3-methylbut-2-enyl diphosphate reductase (EC 1.17.7.4). Genes: ispH (ARC20_08470, A0A0R0AR55)
  dimethylallyl diphosphate + 2 oxidized [2Fe-2S]-[ferredoxin] + H2O = (2E)-4-hydroxy-3-methylbut-2-enyl diphosphate + 2 reduced [2Fe-2S]-[ferredoxin] + 2 H(+) [RHEA:24825]
  isopentenyl diphosphate + 2 oxidized [2Fe-2S]-[ferredoxin] + H2O = (2E)-4-hydroxy-3-methylbut-2-enyl diphosphate + 2 reduced [2Fe-2S]-[ferredoxin] + 2 H(+) [RHEA:24488]

Pathway: isopentenyl diphosphate biosynthesis via DXP pathway (isoprenoid biosynthesis) in Stenotrophomonas panacihumi.
